Organism: Candidatus Cryosericum odellii. Proteins placed by automatic annotation (unreviewed entries).

Member: 3-oxoacyl-[acyl-carrier-protein] reductase (EC 1.1.1.100). Genes: fabG (SMC6_00415, A0A398D6J5)
  a (3R)-hydroxyacyl-[ACP] + NADP(+) = a 3-oxoacyl-[ACP] + NADPH + H(+) [RHEA:17397]
Member: beta-ketoacyl-[acyl-carrier-protein] synthase I (EC 2.3.1.41); beta-ketoacyl-[acyl-carrier-protein] synthase II (EC 2.3.1.179). Genes: fabF (SMC6_00425, A0A398DVA2)
  a fatty acyl-[ACP] + malonyl-[ACP] + H(+) = a 3-oxoacyl-[ACP] + holo-[ACP] + CO2 [RHEA:22836]
  (9Z)-hexadecenoyl-[ACP] + malonyl-[ACP] + H(+) = 3-oxo-(11Z)-octadecenoyl-[ACP] + holo-[ACP] + CO2 [RHEA:55040]
Other members. Genes: acpP (SMC6_00420, A0A398DJQ9)

Pathway: fatty acid biosynthesis (lipid metabolism) in Candidatus Cryosericum odellii.
